Organism: Manihot esculenta
Source: MapMan bin assignment (MapMan store resource 540)

Cofactor (2):
LOC110620157 LOC110622627

Cofactor (1):
- LOC110623566 (tubulin-folding cofactor B)

Cofactor (1):
LOC110627443

Cofactor (1):
- LOC110615286 (tubulin-folding cofactor D)

Cofactor (1):
LOC110605954

MapMan bin: Cytoskeleton organisation > actin and tubulin folding > post-CCT Tubulin folding pathway > TFC tubulin folding cofactors
Identifier: 20.3.3.1
Parent bin: Cytoskeleton organisation > actin and tubulin folding > post-CCT Tubulin folding pathway
Child terms with annotated genes: Cytoskeleton organisation > actin and tubulin folding > post-CCT Tubulin folding pathway > TFC tubulin folding cofactors > cofactor (TFC-A) (2); Cytoskeleton organisation > actin and tubulin folding > post-CCT Tubulin folding pathway > TFC tubulin folding cofactors > cofactor (TFC-B) (1); Cytoskeleton organisation > actin and tubulin folding > post-CCT Tubulin folding pathway > TFC tubulin folding cofactors > cofactor (TFC-C) (1); Cytoskeleton organisation > actin and tubulin folding > post-CCT Tubulin folding pathway > TFC tubulin folding cofactors > cofactor (TFC-D) (1); Cytoskeleton organisation > actin and tubulin folding > post-CCT Tubulin folding pathway > TFC tubulin folding cofactors > cofactor (TFC-E) (1)
